MapMan bin: Protein homeostasis > proteolysis > metallopeptidase activities > aminopeptidase activities > M20-class IAA-amino acid hydrolase
Species: Chara braunii
Database: MapMan bin assignment (PLAZA 5.0)
Identifier: 19.4.5.6.6
Parent bin: Protein homeostasis > proteolysis > metallopeptidase activities > aminopeptidase activities

Genes assigned to this bin (1):
- CBR_g28088
